Organism: Mucilaginibacter aquatilis. Proteins placed by automatic annotation (unreviewed entries).

Sub-pathway: L-homocysteine from S-adenosyl-L-homocysteine
Step 1 of 1: adenosylhomocysteinase (EC 3.13.2.1). Genes: ahcY (GO816_15170, A0A6I4IBW9)
  S-adenosyl-L-homocysteine + H2O = L-homocysteine + adenosine [RHEA:21708]

Pathway: L-homocysteine biosynthesis (amino-acid biosynthesis) in Mucilaginibacter aquatilis.
